AGORA2 Peptoniphilus senegalensis JC140: Glycerophospholipid metabolism
Organism: Peptoniphilus senegalensis JC140
156 reactions and 11 genes.
Reactions are grouped by the subsystem they have in other AGORA2 strains.

- 14-methyl-hexa-decanoyl-ACP + CoA ⇌ acyl carrier protein + fa12coa,Anteiso-C17:0 CoA Anteisoheptadecanoyl-CoA in the cytoplasm. 14-methyl-hexa-decanoyl-ACP[acyl-carrier-protein] transferase (EC 2.3.1.180), no gene assigned.
- 2-methylbutanoyl-CoA(4-) + acyl carrier protein ⇌ 2-methylbutanoyl-ACP,2-methylbutyryl-ACP + CoA in the cytoplasm. 2-methylbutanoyl-CoA[acyl-carrier-protein] transferase (EC 2.3.1.180), no gene assigned.
- 15-methyl-hexa-decanoyl-ACP + CoA ⇌ acyl carrier protein + fa11coa, Iso-C17:0 CoA Isoheptadecanoyl-CoA in the cytoplasm. 15-methyl-hexa-decanoyl-ACP[acyl-carrier-protein] transferase (EC 2.3.1.180), no gene assigned.
- acyl carrier protein + Isovaleryl-CoA ⇌ 3-methylbutanoyl-ACP,isovaleryl-ACP + CoA in the cytoplasm. 3-methylbutanoyl-CoA[acyl-carrier-protein] transferase (EC 2.3.1.180), no gene assigned.
- 1-isoheptadecanoyl-sn-glycerol 3-phosphate (15-methyl-hexadecanoyl, iso-C17) + fa11coa, Iso-C17:0 CoA Isoheptadecanoyl-CoA → CoA + 1,2-diisoheptadecanoyl-sn-glycerol 3-phosphate (15-methyl-hexadecanoyl, iso-C17) in the cytoplasm. isoheptadecanoyl-1-acylglycerol-3-phosphate O-acyltransferase (EC 2.3.1.51), encoded by PTSHG_RS00290.
- CTP + H+ + 1,2-diisoheptadecanoyl-sn-glycerol 3-phosphate (15-methyl-hexadecanoyl, iso-C17) → CDP-1,2-diisoheptadecanoylglycerol (15-methyl-hexadecanoyl, iso-C17) + Diphosphate in the cytoplasm. isoheptadecanoyl-phosphatidate cytidylyltransferase (EC 2.7.7.41), encoded by PTSHG_RS01555.
- CDP-1,2-diisoheptadecanoylglycerol (15-methyl-hexadecanoyl, iso-C17) + Glycerol 3-phosphate → CMP + H+ + Phosphatidylglycerophosphate (15-methyl-hexadecanoyl, iso-C17) in the cytoplasm. isoheptadecanoyl-CDPdiacylglycerolsn-glycerol-3-phosphate 3-phosphatidyltransferase (EC 2.7.8.5), encoded by PTSHG_RS01470.
- H2O + Phosphatidylglycerophosphate (15-methyl-hexadecanoyl, iso-C17) → Phosphatidylglycerol (15-methyl-hexadecanoyl, iso-C17) + phosphate in the cytoplasm. isoheptadecanoyl-Phosphatidylglycerophosphate phosphohydrolase (EC 3.1.3.27), encoded by PTSHG_RS05965 or PTSHG_RS06995.
- 2 Phosphatidylglycerol (15-methyl-hexadecanoyl, iso-C17) ⇌ cardiolipin (15-methyl-hexadecanoyl, iso-C17) + Glycerol in the cytoplasm. isoheptadecanoyl-cardiolipin synthase (EC 2.7.8.-), no gene assigned.
- 2 Phosphatidylglycerol (dioctadecanoyl, n-C18:0) ⇌ cardiolipin (tetraoctadecanoyl, n-C18:0) + Glycerol in the cytoplasm. stearoyl-cardiolipin synthase (EC 2.7.8.-), no gene assigned.
- 2 Phosphatidylglycerol (14-methyl-hexadecanoyl, anteiso-C17) ⇌ cardiolipin (14-methyl-hexadecanoyl, anteiso-C17) + Glycerol in the cytoplasm. anteisoheptadecanoyl-cardiolipin synthase (EC 2.7.8.-), no gene assigned.
- ATP + Glycerol → ADP + Glycerol 3-phosphate + H+ in the cytoplasm. Glycerol Kinase (EC 2.7.1.30), encoded by PTSHG_RS07080.
- Dodecanoyl-ACP (n-C12:0ACP) + Glycerol 3-phosphate → 1-acyl-sn-glycerol 3-phosphate(2-) + acyl carrier protein in the cytoplasm. glycerol-3-phosphate acyltransferase (C12:0) (EC 2.3.1.15), encoded by PTSHG_RS01335 and PTSHG_RS01135.
- 1-acyl-sn-glycerol 3-phosphate(2-) + Dodecanoyl-ACP (n-C12:0ACP) → acyl carrier protein + 1,2-didodecanoyl-sn-glycerol 3-phosphate in the cytoplasm. 1-tetradecanoyl-sn-glycerol 3-phosphate O-acyltransferase (n-C12:0) (EC 2.3.1.51), encoded by PTSHG_RS00290.
- CTP + H+ + 1,2-didodecanoyl-sn-glycerol 3-phosphate → CDP-1,2-didodecanoylglycerol + Diphosphate in the cytoplasm. CDP-diacylglycerol synthetase (n-C12:0) (EC 2.7.7.41), encoded by PTSHG_RS01555.
- CDP-1,2-didodecanoylglycerol + Glycerol 3-phosphate → CMP + H+ + Phosphatidylglycerophosphate (didodecanoyl, n-C12:0) in the cytoplasm. Phosphatidylglycerol synthase (n-C12:0) (EC 2.7.8.5), encoded by PTSHG_RS01470.
- H2O + Phosphatidylglycerophosphate (didodecanoyl, n-C12:0) → Phosphatidylglycerol (didodecanoyl, n-C12:0) + phosphate in the cytoplasm. phosphatidylglycerol phosphate phosphatase (n-C14:0) (EC 3.1.3.27), encoded by PTSHG_RS06995 or PTSHG_RS05965.
- CDP-1,2-didodecanoylglycerol + L-serine → CMP + H+ + phosphatidylserine (didodecanoyl, n-C12:0) in the cytoplasm. Phosphatidylserine syntase (n-C12:0) (EC 2.7.8.8), no gene assigned.
- H+ + phosphatidylserine (didodecanoyl, n-C12:0) → CO2 + phosphatidylethanolamine (didodecanoyl, n-C12:0) in the cytoplasm. Phosphatidylserine decarboxylase (n-C12:0) (EC 4.1.1.65), no gene assigned.
- 1-acyl-sn-glycerol 3-phosphate(2-) + H2O → laurate + Glycerol 3-phosphate + H+ in the cytoplasm. Lysophospholipase L1 (2-acylglycerophosphotidate, n-C12:0) (EC 3.1.1.5), encoded by PTSHG_RS00460.
- Glycerol 3-phosphate + Myristoyl-ACP (n-C14:0ACP) → 1-tetradecanoyl-sn-glycerol 3-phosphate + acyl carrier protein in the cytoplasm. glycerol-3-phosphate acyltransferase (C14:0) (EC 2.3.1.15), encoded by PTSHG_RS01135 and PTSHG_RS01335.
- 1-tetradecanoyl-sn-glycerol 3-phosphate + Tetradecanoyl-CoA (n-C14:0CoA) → CoA + 1,2-ditetradecanoyl-sn-glycerol 3-phosphate in the cytoplasm. myristoyl-1-acylglycerol-3-phosphate O-acyltransferase (EC 2.3.1.51), encoded by PTSHG_RS00290.
- CTP + H+ + 1,2-ditetradecanoyl-sn-glycerol 3-phosphate → CDP-1,2-ditetradecanoylglycerol + Diphosphate in the cytoplasm. CDP-diacylglycerol synthetase (n-C14:0) (EC 2.7.7.41), encoded by PTSHG_RS01555.
- CDP-1,2-ditetradecanoylglycerol + Glycerol 3-phosphate → CMP + H+ + Phosphatidylglycerophosphate (ditetradecanoyl, n-C14:0) in the cytoplasm. Phosphatidylglycerol synthase (n-C14:0) (EC 2.7.8.5), encoded by PTSHG_RS01470.
- H2O + Phosphatidylglycerophosphate (ditetradecanoyl, n-C14:0) → Phosphatidylglycerol (ditetradecanoyl, n-C14:0) + phosphate in the cytoplasm. phosphatidylglycerol phosphate phosphatase (n-C14:0) (EC 3.1.3.27), encoded by PTSHG_RS06995 or PTSHG_RS05965.
- CDP-1,2-ditetradecanoylglycerol + L-serine → CMP + H+ + phosphatidylserine (ditetradecanoyl, n-C14:0) in the cytoplasm. Phosphatidylserine syntase (n-C14:0) (EC 2.7.8.8), no gene assigned.
- H+ + phosphatidylserine (ditetradecanoyl, n-C14:0) → CO2 + phosphatidylethanolamine (ditetradecanoyl, n-C14:0) in the cytoplasm. Phosphatidylserine decarboxylase (n-C14:0) (EC 4.1.1.65), no gene assigned.
- 1-tetradecanoyl-sn-glycerol 3-phosphate + Myristoyl-ACP (n-C14:0ACP) → acyl carrier protein + 1,2-ditetradecanoyl-sn-glycerol 3-phosphate in the cytoplasm. 1-tetradecanoyl-sn-glycerol 3-phosphate O-acyltransferase (n-C14:0) (EC 2.3.1.51), encoded by PTSHG_RS00290.
- 1-tetradecanoyl-sn-glycerol 3-phosphate + H2O → Glycerol 3-phosphate + H+ + tetradecanoate (n-C14:0) in the cytoplasm. Lysophospholipase L1 (2-acylglycerophosphotidate, n-C14:0) (EC 3.1.1.5), encoded by PTSHG_RS00460.
- Glycerol 3-phosphate + cis-tetradec-7-enoyl-[acyl-carrier protein] (n-C14:1) → 1-tetradec-7-enoyl-sn-glycerol 3-phosphate + acyl carrier protein in the cytoplasm. glycerol-3-phosphate acyltransferase (C14:1) (EC 2.3.1.15), encoded by PTSHG_RS01335 and PTSHG_RS01135.
- 1-tetradec-7-enoyl-sn-glycerol 3-phosphate + cis-tetradec-7-enoyl-[acyl-carrier protein] (n-C14:1) → acyl carrier protein + 1,2-ditetradec-7-enoyl-sn-glycerol 3-phosphate in the cytoplasm. 1-tetradec-7-enoyl-sn-glycerol 3-phosphate O-acyltransferase (n-C14:1) (EC 2.3.1.51), encoded by PTSHG_RS00290.
- CTP + H+ + 1,2-ditetradec-7-enoyl-sn-glycerol 3-phosphate → CDP-1,2-ditetradec-7-enoylglycerol + Diphosphate in the cytoplasm. CDP-diacylglycerol synthetase (n-C14:1) (EC 2.7.7.41), encoded by PTSHG_RS01555.
- CDP-1,2-ditetradec-7-enoylglycerol + Glycerol 3-phosphate → CMP + H+ + Phosphatidylglycerophosphate (ditetradec-7-enoyl, n-C14:1) in the cytoplasm. Phosphatidylglycerol synthase (n-C14:1) (EC 2.7.8.5), encoded by PTSHG_RS01470.
- H2O + Phosphatidylglycerophosphate (ditetradec-7-enoyl, n-C14:1) → Phosphatidylglycerol (ditetradec-7-enoyl, n-C14:1) + phosphate in the cytoplasm. phosphatidylglycerol phosphate phosphatase (n-C14:1) (EC 3.1.3.27), encoded by PTSHG_RS06995 or PTSHG_RS05965.
- 1-tetradec-7-enoyl-sn-glycerol 3-phosphate + H2O → Glycerol 3-phosphate + H+ + tetradecenoate (n-C14:1) in the cytoplasm. Lysophospholipase L1 (2-acylglycerophosphotidate, n-C14:1) (EC 3.1.1.5), encoded by PTSHG_RS00460.
- Glycerol 3-phosphate + Palmitoyl-ACP (n-C16:0ACP) → 1-hexadecanoyl-sn-glycerol 3-phosphate + acyl carrier protein in the cytoplasm. glycerol-3-phosphate acyltransferase (C16:0) (EC 2.3.1.15), encoded by PTSHG_RS01335 and PTSHG_RS01135.
- 1-hexadecanoyl-sn-glycerol 3-phosphate + Palmitoyl-CoA (n-C16:0CoA) → CoA + 1,2-dihexadecanoyl-sn-glycerol 3-phosphate in the cytoplasm. palmitoyl-1-acylglycerol-3-phosphate O-acyltransferase (EC 2.3.1.51), encoded by PTSHG_RS00290.
- CTP + H+ + 1,2-dihexadecanoyl-sn-glycerol 3-phosphate → CDP-1,2-dihexadecanoylglycerol + Diphosphate in the cytoplasm. CDP-diacylglycerol synthetase (n-C16:0) (EC 2.7.7.41), encoded by PTSHG_RS01555.
- CDP-1,2-dihexadecanoylglycerol + Glycerol 3-phosphate → CMP + H+ + Phosphatidylglycerophosphate (dihexadecanoyl, n-C16:0) in the cytoplasm. Phosphatidylglycerol synthase (n-C16:0) (EC 2.7.8.5), encoded by PTSHG_RS01470.
- H2O + Phosphatidylglycerophosphate (dihexadecanoyl, n-C16:0) → Phosphatidylglycerol (dihexadecanoyl, n-C16:0) + phosphate in the cytoplasm. phosphatidylglycerol phosphate phosphatase (n-C16:0) (EC 3.1.3.27), encoded by PTSHG_RS06995 or PTSHG_RS05965.
- CDP-1,2-dihexadecanoylglycerol + L-serine → CMP + H+ + phosphatidylserine (dihexadecanoyl, n-C16:0) in the cytoplasm. Phosphatidylserine syntase (n-C16:0) (EC 2.7.8.8), no gene assigned.
- H+ + phosphatidylserine (dihexadecanoyl, n-C16:0) → CO2 + phosphatidylethanolamine (dihexadecanoyl, n-C16:0) in the cytoplasm. Phosphatidylserine decarboxylase (n-C16:0) (EC 4.1.1.65), no gene assigned.
- 1-hexadecanoyl-sn-glycerol 3-phosphate + Palmitoyl-ACP (n-C16:0ACP) → acyl carrier protein + 1,2-dihexadecanoyl-sn-glycerol 3-phosphate in the cytoplasm. 1-hexadecanoyl-sn-glycerol 3-phosphate O-acyltransferase (n-C16:0) (EC 2.3.1.51), encoded by PTSHG_RS00290.
- 1-hexadecanoyl-sn-glycerol 3-phosphate + H2O → Glycerol 3-phosphate + H+ + Hexadecanoate (n-C16:0) in the cytoplasm. Lysophospholipase L1 (2-acylglycerophosphotidate, n-C16:0) (EC 3.1.1.5), encoded by PTSHG_RS00460.
- Glycerol 3-phosphate + cis-hexadec-9-enoyl-[acyl-carrier protein] (n-C16:1) → 1-hexadec-9-enoyl-sn-glycerol 3-phosphate + acyl carrier protein in the cytoplasm. glycerol-3-phosphate acyltransferase (C16:1) (EC 2.3.1.15), encoded by PTSHG_RS01135 and PTSHG_RS01335.
- 1-hexadec-9-enoyl-sn-glycerol 3-phosphate + cis-hexadec-9-enoyl-[acyl-carrier protein] (n-C16:1) → acyl carrier protein + 1,2-dihexadec-9-enoyl-sn-glycerol 3-phosphate in the cytoplasm. 1-hexadec-7-enoyl-sn-glycerol 3-phosphate O-acyltransferase (n-C16:1) (EC 2.3.1.51), encoded by PTSHG_RS00290.
- CTP + H+ + 1,2-dihexadec-9-enoyl-sn-glycerol 3-phosphate → CDP-1,2-dihexadec-9-enoylglycerol + Diphosphate in the cytoplasm. CDP-diacylglycerol synthetase (n-C16:1) (EC 2.7.7.41), encoded by PTSHG_RS01555.
- CDP-1,2-dihexadec-9-enoylglycerol + Glycerol 3-phosphate → CMP + H+ + Phosphatidylglycerophosphate (dihexadec-9-enoyl, n-C16:1) in the cytoplasm. Phosphatidylglycerol synthase (n-C16:1) (EC 2.7.8.5), encoded by PTSHG_RS01470.
- H2O + Phosphatidylglycerophosphate (dihexadec-9-enoyl, n-C16:1) → Phosphatidylglycerol (dihexadec-9-enoyl, n-C16:1) + phosphate in the cytoplasm. phosphatidylglycerol phosphate phosphatase (n-C16:1) (EC 3.1.3.27), encoded by PTSHG_RS05965 or PTSHG_RS06995.
- 1-hexadec-9-enoyl-sn-glycerol 3-phosphate + H2O → Glycerol 3-phosphate + H+ + Hexadecenoate (n-C16:1) in the cytoplasm. Lysophospholipase L1 (2-acylglycerophosphotidate, n-C16:1) (EC 3.1.1.5), encoded by PTSHG_RS00460.
- Glycerol 3-phosphate + Octadecanoyl-ACP (n-C18:0ACP) → 1-octadecanoyl-sn-glycerol 3-phosphate + acyl carrier protein in the cytoplasm. glycerol-3-phosphate acyltransferase (C18:0) (EC 2.3.1.15), encoded by PTSHG_RS01135 and PTSHG_RS01335.
- 1-octadecanoyl-sn-glycerol 3-phosphate + Stearoyl-CoA (n-C18:0CoA) → CoA + 1,2-dioctadecanoyl-sn-glycerol 3-phosphate in the cytoplasm. stearoyl-1-acylglycerol-3-phosphate O-acyltransferase (EC 2.3.1.51), encoded by PTSHG_RS00290.
- CTP + H+ + 1,2-dioctadecanoyl-sn-glycerol 3-phosphate → CDP-1,2-dioctadecanoylglycerol + Diphosphate in the cytoplasm. CDP-diacylglycerol synthetase (n-C18:0) (EC 2.7.7.41), encoded by PTSHG_RS01555.
- CDP-1,2-dioctadecanoylglycerol + Glycerol 3-phosphate → CMP + H+ + Phosphatidylglycerophosphate (dioctadecanoyl, n-C18:0) in the cytoplasm. Phosphatidylglycerol synthase (n-C18:0) (EC 2.7.8.5), encoded by PTSHG_RS01470.
- H2O + Phosphatidylglycerophosphate (dioctadecanoyl, n-C18:0) → Phosphatidylglycerol (dioctadecanoyl, n-C18:0) + phosphate in the cytoplasm. phosphatidylglycerol phosphate phosphatase (n-C18:0) (EC 3.1.3.27), encoded by PTSHG_RS06995 or PTSHG_RS05965.
- CDP-1,2-dioctadecanoylglycerol + L-serine → CMP + H+ + phosphatidylserine (dioctadecanoyl, n-C18:0) in the cytoplasm. Phosphatidylserine syntase (n-C18:0) (EC 2.7.8.8), no gene assigned.
- H+ + phosphatidylserine (dioctadecanoyl, n-C18:0) → CO2 + phosphatidylethanolamine (dioctadecanoyl, n-C18:0) in the cytoplasm. Phosphatidylserine decarboxylase (n-C18:0) (EC 4.1.1.65), no gene assigned.
- H2O + 1,2-dioctadecanoyl-sn-glycerol 3-phosphate → 1,2-Diacyl-sn-glycerol (dioctadecanoyl, n-C18:0) + phosphate in the cytoplasm. Phosphatidate phosphatase (n-C18:0) (EC 3.1.3.4), no gene assigned.
- 1,2-Diacyl-sn-glycerol (dioctadecanoyl, n-C18:0) + ATP → ADP + H+ + 1,2-dioctadecanoyl-sn-glycerol 3-phosphate in the cytoplasm. diacylglycerol kinase (n-C18:0) (EC 2.7.1.107), encoded by PTSHG_RS00595.
- 1-octadecanoyl-sn-glycerol 3-phosphate + Octadecanoyl-ACP (n-C18:0ACP) → acyl carrier protein + 1,2-dioctadecanoyl-sn-glycerol 3-phosphate in the cytoplasm. 1-octadecanoyl-sn-glycerol 3-phosphate O-acyltransferase (n-C18:0) (EC 2.3.1.51), encoded by PTSHG_RS00290.
- 1-octadecanoyl-sn-glycerol 3-phosphate + H2O → Glycerol 3-phosphate + H+ + octadecanoate (n-C18:0) in the cytoplasm. Lysophospholipase L1 (2-acylglycerophosphotidate, n-C18:0) (EC 3.1.1.5), encoded by PTSHG_RS00460.
- Glycerol 3-phosphate + cis-octadec-11-enoyl-[acyl-carrier protein] (n-C18:1) → 1-octadec-11-enoyl-sn-glycerol 3-phosphate + acyl carrier protein in the cytoplasm. glycerol-3-phosphate acyltransferase (C18:1) (EC 2.3.1.15), encoded by PTSHG_RS01335 and PTSHG_RS01135.
- 1-octadec-11-enoyl-sn-glycerol 3-phosphate + cis-octadec-11-enoyl-[acyl-carrier protein] (n-C18:1) → acyl carrier protein + 1,2-dioctadec-11-enoyl-sn-glycerol 3-phosphate in the cytoplasm. 1-octadec-7-enoyl-sn-glycerol 3-phosphate O-acyltransferase (n-C18:1) (EC 2.3.1.51), encoded by PTSHG_RS00290.
- CTP + H+ + 1,2-dioctadec-11-enoyl-sn-glycerol 3-phosphate → CDP-1,2-dioctadec-11-enoylglycerol + Diphosphate in the cytoplasm. CDP-diacylglycerol synthetase (n-C18:1) (EC 2.7.7.41), encoded by PTSHG_RS01555.
- CDP-1,2-dioctadec-11-enoylglycerol + Glycerol 3-phosphate → CMP + H+ + Phosphatidylglycerophosphate (dioctadec-11-enoyl, n-C18:1) in the cytoplasm. Phosphatidylglycerol synthase (n-C18:1) (EC 2.7.8.5), encoded by PTSHG_RS01470.
- H2O + Phosphatidylglycerophosphate (dioctadec-11-enoyl, n-C18:1) → Phosphatidylglycerol (dioctadec-11-enoyl, n-C18:1) + phosphate in the cytoplasm. phosphatidylglycerol phosphate phosphatase (n-C18:1) (EC 3.1.3.27), encoded by PTSHG_RS06995 or PTSHG_RS05965.
- CDP-1,2-dioctadec-11-enoylglycerol + L-serine → CMP + H+ + phosphatidylserine (dioctadec-11-enoyl, n-C18:1) in the cytoplasm. Phosphatidylserine syntase (n-C18:1) (EC 2.7.8.8), no gene assigned.
- H+ + phosphatidylserine (dioctadec-11-enoyl, n-C18:1) → CO2 + phosphatidylethanolamine (dioctadec-11-enoyl, n-C18:1) in the cytoplasm. Phosphatidylserine decarboxylase (n-C18:1) (EC 4.1.1.65), no gene assigned.
- 1-octadec-11-enoyl-sn-glycerol 3-phosphate + H2O → Glycerol 3-phosphate + H+ + octadecenoate (n-C18:1) in the cytoplasm. Lysophospholipase L1 (2-acylglycerophosphotidate, n-C18:1) (EC 3.1.1.5), encoded by PTSHG_RS00460.
- fa4coa,Anteiso-C15:0 CoA Anteisopentadecanoyl-CoA + Glycerol 3-phosphate + H+ → 1-anteisopentadecanoyl-sn-glycerol 3-phosphate (12-methyl-tetradecanoyl, anteiso-C15) + CoA in the cytoplasm. anteisopentadecanoyl-glycerol-3-phosphate O-acyltransferase (EC 2.3.1.15), encoded by PTSHG_RS01135 and PTSHG_RS01335.
- 1-anteisopentadecanoyl-sn-glycerol 3-phosphate (12-methyl-tetradecanoyl, anteiso-C15) + fa4coa,Anteiso-C15:0 CoA Anteisopentadecanoyl-CoA → CoA + H+ + 1,2-dianteisopentadecanoyl-sn-glycerol 3-phosphate (12-methyl-tetradecanoyl, anteiso-C15) in the cytoplasm. anteisopentadecanoyl-1-acylglycerol-3-phosphate O-acyltransferase (EC 2.3.1.51), encoded by PTSHG_RS00290.
- CTP + H+ + 1,2-dianteisopentadecanoyl-sn-glycerol 3-phosphate (12-methyl-tetradecanoyl, anteiso-C15) → CDP-1,2-dianteisopentadecanoylglycerol (12-methyl-tetradecanoyl, anteiso-C15) + Diphosphate in the cytoplasm. anteisopentadecanoyl-phosphatidate cytidylyltransferase (EC 2.7.7.41), encoded by PTSHG_RS01555.
- CDP-1,2-dianteisopentadecanoylglycerol (12-methyl-tetradecanoyl, anteiso-C15) + Glycerol 3-phosphate → CMP + H+ + Phosphatidylglycerophosphate (12-methyl-tetradecanoyl, anteiso-C15) in the cytoplasm. anteisopentadecanoyl-CDPdiacylglycerolsn-glycerol-3-phosphate 3-phosphatidyltransferase (EC 2.7.8.5), encoded by PTSHG_RS01470.
- H2O + Phosphatidylglycerophosphate (12-methyl-tetradecanoyl, anteiso-C15) → Phosphatidylglycerol (12-methyl-tetradecanoyl, anteiso-C15) + phosphate in the cytoplasm. anteisopentadecanoyl-Phosphatidylglycerophosphate phosphohydrolase (EC 3.1.3.27), encoded by PTSHG_RS06995 or PTSHG_RS05965.
- fa12coa,Anteiso-C17:0 CoA Anteisoheptadecanoyl-CoA + Glycerol 3-phosphate → 1-anteisoheptadecanoyl-sn-glycerol 3-phosphate (14-methyl-hexadecanoyl, anteiso-C17) + CoA in the cytoplasm. anteisoheptadecanoyl-glycerol-3-phosphate O-acyltransferase (EC 2.3.1.15), encoded by PTSHG_RS01335 and PTSHG_RS01135.
- 1-anteisoheptadecanoyl-sn-glycerol 3-phosphate (14-methyl-hexadecanoyl, anteiso-C17) + fa12coa,Anteiso-C17:0 CoA Anteisoheptadecanoyl-CoA → CoA + 1,2-dianteisoheptadecanoyl-sn-glycerol 3-phosphate (14-methyl-hexadecanoyl, anteiso-C17) in the cytoplasm. anteisoheptadecanoyl-1-acylglycerol-3-phosphate O-acyltransferase (EC 2.3.1.51), encoded by PTSHG_RS00290.
- CTP + H+ + 1,2-dianteisoheptadecanoyl-sn-glycerol 3-phosphate (14-methyl-hexadecanoyl, anteiso-C17) → CDP-1,2-dianteisoheptadecanoylglycerol (14-methyl-hexadecanoyl, anteiso-C17) + Diphosphate in the cytoplasm. anteisoheptadecanoyl-phosphatidate cytidylyltransferase (EC 2.7.7.41), encoded by PTSHG_RS01555.
- CDP-1,2-dianteisoheptadecanoylglycerol (14-methyl-hexadecanoyl, anteiso-C17) + Glycerol 3-phosphate → CMP + H+ + Phosphatidylglycerophosphate (14-methyl-hexadecanoyl, anteiso-C17) in the cytoplasm. anteisoheptadecanoyl-CDPdiacylglycerolsn-glycerol-3-phosphate 3-phosphatidyltransferase (EC 2.7.8.5), encoded by PTSHG_RS01470.
- H2O + Phosphatidylglycerophosphate (14-methyl-hexadecanoyl, anteiso-C17) → Phosphatidylglycerol (14-methyl-hexadecanoyl, anteiso-C17) + phosphate in the cytoplasm. anteisoheptadecanoyl-Phosphatidylglycerophosphate phosphohydrolase (EC 3.1.3.27), encoded by PTSHG_RS05965 or PTSHG_RS06995.
- CDP-1,2-dianteisoheptadecanoylglycerol (14-methyl-hexadecanoyl, anteiso-C17) + L-serine → CMP + H+ + Phosphatidylserine (14-methyl-hexadecanoyl, anteiso-C17) in the cytoplasm. anteisoheptadecanoyl-CDPdiacylglycerol-serine O-phosphatidyltransferase (EC 2.7.8.8), no gene assigned.
- H+ + Phosphatidylserine (14-methyl-hexadecanoyl, anteiso-C17) → CO2 + Phosphatidylethanolamine (14-methyl-hexadecanoyl, anteiso-C17) in the cytoplasm. anteisoheptadecanoyl-phosphatidylserine decarboxylase (EC 4.1.1.65), no gene assigned.
- H2O + 1,2-dianteisoheptadecanoyl-sn-glycerol 3-phosphate (14-methyl-hexadecanoyl, anteiso-C17) → 1,2-Dianteisoheptadecanoyl-sn-glycerol + phosphate in the cytoplasm. anteisoheptadecanoyl-phosphatidic acid phosphatase (EC 3.1.3.4), no gene assigned.
- 1,2-Dianteisoheptadecanoyl-sn-glycerol + UDPglucose ⇌ H+ + Monoglucosyl-1,2 dianteisoheptadecanoylglycerol + UDP in the cytoplasm. anteisoheptadecanoyl-UDP-glucosyltransferase (monoglucosyl), no gene assigned.
- Monoglucosyl-1,2 dianteisoheptadecanoylglycerol + UDPglucose ⇌ Diglucosyl-1,2 dianteisoheptadecanoylglycerol + H+ + UDP in the cytoplasm. anteisoheptadecanoyl-UDP-glucosyltransferase (diglucosyl), no gene assigned.
- 1,2-Dianteisoheptadecanoyl-sn-glycerol + ATP → ADP + H+ + 1,2-dianteisoheptadecanoyl-sn-glycerol 3-phosphate (14-methyl-hexadecanoyl, anteiso-C17) in the cytoplasm. anteisoheptadecanoyl-Diacylglycerol kinase (EC 2.7.1.107), encoded by PTSHG_RS00595.
- Glycerol 3-phosphate + H+ + fa1coa,Iso-C14:0 CoA Isotetradecanoyl-CoA → 1-isotetradecanoyl-sn-glycerol 3-phosphate (12-methyl-tridecanoyl, iso-C14) + CoA in the cytoplasm. isotetradecanoyl-glycerol-3-phosphate O-acyltransferase (EC 2.3.1.15), encoded by PTSHG_RS01335 and PTSHG_RS01135.
- 1-isotetradecanoyl-sn-glycerol 3-phosphate (12-methyl-tridecanoyl, iso-C14) + fa1coa,Iso-C14:0 CoA Isotetradecanoyl-CoA → CoA + H+ + 1,2-diisotetradecanoyl-sn-glycerol 3-phosphate (12-methyl-tridecanoyl, iso-C14) in the cytoplasm. isotetradecanoyl-1-acylglycerol-3-phosphate O-acyltransferase (EC 2.3.1.51), encoded by PTSHG_RS00290.
- CTP + H+ + 1,2-diisotetradecanoyl-sn-glycerol 3-phosphate (12-methyl-tridecanoyl, iso-C14) → CDP-1,2-diisotetradecanoylglycerol (12-methyl-tridecanoyl, iso-C14) + Diphosphate in the cytoplasm. isotetradecanoyl-phosphatidate cytidylyltransferase (EC 2.7.7.41), encoded by PTSHG_RS01555.
- CDP-1,2-diisotetradecanoylglycerol (12-methyl-tridecanoyl, iso-C14) + Glycerol 3-phosphate → CMP + H+ + Phosphatidylglycerophosphate (12-methyltridecanoyl, iso-C14) in the cytoplasm. isotetradecanoyl-CDPdiacylglycerolsn-glycerol-3-phosphate 3-phosphatidyltransferase (EC 2.7.8.5), encoded by PTSHG_RS01470.
- H2O + Phosphatidylglycerophosphate (12-methyltridecanoyl, iso-C14) → Phosphatidylglycerol (12-methyltridecanoyl, iso-C14) + phosphate in the cytoplasm. isotetradecanoyl-Phosphatidylglycerophosphate phosphohydrolase (EC 3.1.3.27), encoded by PTSHG_RS06995 or PTSHG_RS05965.
- Glycerol 3-phosphate + H+ + fa3coa,Iso-C15:0 CoA Isopentadecanoyl-CoA → 1-isopentadecanoyl-sn-glycerol 3-phosphate (13-methyl-tetradecanoyl, iso-C15) + CoA in the cytoplasm. isopentadecanoyl-glycerol-3-phosphate O-acyltransferase (EC 2.3.1.15), encoded by PTSHG_RS01335 and PTSHG_RS01135.
- 1-isopentadecanoyl-sn-glycerol 3-phosphate (13-methyl-tetradecanoyl, iso-C15) + fa3coa,Iso-C15:0 CoA Isopentadecanoyl-CoA → CoA + H+ + 1,2-diisopentadecanoyl-sn-glycerol 3-phosphate (13-methyl-tetradecanoyl, iso-C15) in the cytoplasm. isopentadecanoyl-1-acylglycerol-3-phosphate O-acyltransferase (EC 2.3.1.51), encoded by PTSHG_RS00290.
- CTP + H+ + 1,2-diisopentadecanoyl-sn-glycerol 3-phosphate (13-methyl-tetradecanoyl, iso-C15) → CDP-1,2-diisopentadecanoylglycerol (13-methyl-tetradecanoyl, iso-C15) + Diphosphate in the cytoplasm. isopentadecanoyl-phosphatidate cytidylyltransferase (EC 2.7.7.41), encoded by PTSHG_RS01555.
- CDP-1,2-diisopentadecanoylglycerol (13-methyl-tetradecanoyl, iso-C15) + Glycerol 3-phosphate → CMP + H+ + Phosphatidylglycerophosphate (13-methyltetradecanoyl, iso-C15) in the cytoplasm. isopentadecanoyl-CDPdiacylglycerolsn-glycerol-3-phosphate 3-phosphatidyltransferase (EC 2.7.8.5), encoded by PTSHG_RS01470.
- H2O + Phosphatidylglycerophosphate (13-methyltetradecanoyl, iso-C15) → Phosphatidylglycerol (13-methyltetradecanoyl, iso-C15) + phosphate in the cytoplasm. isopentadecanoyl-Phosphatidylglycerophosphate phosphohydrolase (EC 3.1.3.27), encoded by PTSHG_RS05965 or PTSHG_RS06995.
- Glycerol 3-phosphate + H+ + fa6coa,Iso-C16:0 CoA Isohexadecanoyl-CoA → 1-isohexadecanoyl-sn-glycerol 3-phosphate (14-methyl-pentadecanoyl, iso-C16) + CoA in the cytoplasm. isohexadecanoyl-glycerol-3-phosphate O-acyltransferase (EC 2.3.1.15), encoded by PTSHG_RS01335 and PTSHG_RS01135.
- 1-isohexadecanoyl-sn-glycerol 3-phosphate (14-methyl-pentadecanoyl, iso-C16) + fa6coa,Iso-C16:0 CoA Isohexadecanoyl-CoA → CoA + H+ + 1,2-diisohexadecanoyl-sn-glycerol 3-phosphate (14-methyl-pentadecanoyl, iso-C16) in the cytoplasm. isohexadecanoyl-1-acylglycerol-3-phosphate O-acyltransferase (EC 2.3.1.51), encoded by PTSHG_RS00290.
- CTP + H+ + 1,2-diisohexadecanoyl-sn-glycerol 3-phosphate (14-methyl-pentadecanoyl, iso-C16) → CDP-1,2-diisohexadecanoylglycerol (14-methyl-pentadecanoyl, iso-C16) + Diphosphate in the cytoplasm. isohexadecanoyl-phosphatidate cytidylyltransferase (EC 2.7.7.41), encoded by PTSHG_RS01555.
- CDP-1,2-diisohexadecanoylglycerol (14-methyl-pentadecanoyl, iso-C16) + Glycerol 3-phosphate → CMP + H+ + Phosphatidylglycerophosphate (14-methylpentadecanoyl, iso-C16) in the cytoplasm. isohexadecanoyl-CDPdiacylglycerolsn-glycerol-3-phosphate 3-phosphatidyltransferase (EC 2.7.8.5), encoded by PTSHG_RS01470.
- H2O + Phosphatidylglycerophosphate (14-methylpentadecanoyl, iso-C16) → Phosphatidylglycerol (14-methylpentadecanoyl, iso-C16) + phosphate in the cytoplasm. isohexadecanoyl-Phosphatidylglycerophosphate phosphohydrolase (EC 3.1.3.27), encoded by PTSHG_RS05965 or PTSHG_RS06995.
- Glycerol 3-phosphate + fa11coa, Iso-C17:0 CoA Isoheptadecanoyl-CoA → 1-isoheptadecanoyl-sn-glycerol 3-phosphate (15-methyl-hexadecanoyl, iso-C17) + CoA in the cytoplasm. isoheptadecanoyl-glycerol-3-phosphate O-acyltransferase (EC 2.3.1.15), encoded by PTSHG_RS01135 and PTSHG_RS01335.
- CTP + Glycerol 3-phosphate + H+ → CDPglycerol + Diphosphate in the cytoplasm. glycerol-3-phosphate cytidylyltransferase (EC 2.7.7.39), no gene assigned.
- Glycerol 3-phosphate + NAD+ ⇌ Dihydroxyacetone phosphate + H+ + NADH in the cytoplasm. Glycerol-3-Phosphate Dehydrogenase (NAD) (EC 1.1.1.94), encoded by PTSHG_RS01340.
- Glycerol 3-phosphate + NADP+ → Dihydroxyacetone phosphate + H+ + NADPH in the cytoplasm. glycerol-3-phosphate dehydrogenase (NADP) (EC 1.1.1.94), encoded by PTSHG_RS01340.
- 2-Acyl-sn-glycero-3-phosphoethanolamine (n-C18:0) + H+ + octadecanoate (n-C18:0) → H2O + phosphatidylethanolamine (dioctadecanoyl, n-C18:0) in the cytoplasm. Phospholipase A1 (phosphatidylethanolamine, n-C18:0), reversed (EC 3.1.1.32), no gene assigned.
- CDP-1,2-diisoheptadecanoylglycerol (15-methyl-hexadecanoyl, iso-C17) + L-serine → CMP + H+ + Phosphatidylserine (15-methyl-hexadecanoyl, iso-C17) in the cytoplasm. isoheptadecanoyl-CDPdiacylglycerol-serine O-phosphatidyltransferase (EC 2.7.8.8), no gene assigned.
- H+ + Phosphatidylserine (15-methyl-hexadecanoyl, iso-C17) → CO2 + Phosphatidylethanolamine (15-methyl-hexadecanoyl, iso-C17) in the cytoplasm. isoheptadecanoyl-phosphatidylserine decarboxylase (EC 4.1.1.65), no gene assigned.
- H2O + 1,2-diisoheptadecanoyl-sn-glycerol 3-phosphate (15-methyl-hexadecanoyl, iso-C17) → 1,2-Diisoheptadecanoyl-sn-glycerol + phosphate in the cytoplasm. isoheptadecanoyl-phosphatidic acid phosphatase (EC 3.1.3.4), no gene assigned.
- 1,2-Diisoheptadecanoyl-sn-glycerol + ATP → ADP + H+ + 1,2-diisoheptadecanoyl-sn-glycerol 3-phosphate (15-methyl-hexadecanoyl, iso-C17) in the cytoplasm. isoheptadecanoyl-Diacylglycerol kinase (EC 2.7.1.107), encoded by PTSHG_RS00595.
- 1,2-Diacyl-sn-glycerol (didodecanoyl, n-C12:0) + ATP → ADP + H+ + 1,2-didodecanoyl-sn-glycerol 3-phosphate in the cytoplasm. diacylglycerol kinase (n-C12:0) (EC 2.7.1.107), encoded by PTSHG_RS00595.
- 1,2-Diacyl-sn-glycerol (ditetradecanoyl, n-C14:0) + ATP → ADP + H+ + 1,2-ditetradecanoyl-sn-glycerol 3-phosphate in the cytoplasm. diacylglycerol kinase (n-C14:0) (EC 2.7.1.107), encoded by PTSHG_RS00595.
- 1,2-Diacyl-sn-glycerol (ditetradec-7-enoyl, n-C14:1) + ATP → ADP + H+ + 1,2-ditetradec-7-enoyl-sn-glycerol 3-phosphate in the cytoplasm. diacylglycerol kinase (n-C14:1) (EC 2.7.1.107), encoded by PTSHG_RS00595.
- 1,2-Diacyl-sn-glycerol (dihexadecanoyl, n-C16:0) + ATP → ADP + H+ + 1,2-dihexadecanoyl-sn-glycerol 3-phosphate in the cytoplasm. diacylglycerol kinase (n-C16:0) (EC 2.7.1.107), encoded by PTSHG_RS00595.
- 1,2-Diacyl-sn-glycerol (dihexadec-9-enoyl, n-C16:1) + ATP → ADP + H+ + 1,2-dihexadec-9-enoyl-sn-glycerol 3-phosphate in the cytoplasm. diacylglycerol kinase (n-C16:1) (EC 2.7.1.107), encoded by PTSHG_RS00595.
- 1,2-Diacyl-sn-glycerol (dioctadec-11-enoyl, n-C18:1) + ATP → ADP + H+ + 1,2-dioctadec-11-enoyl-sn-glycerol 3-phosphate in the cytoplasm. diacylglycerol kinase (n-C18:1) (EC 2.7.1.107), encoded by PTSHG_RS00595.
- 1,2-Dianteisopentadecanoyl-sn-glycerol + ATP → ADP + H+ + 1,2-dianteisopentadecanoyl-sn-glycerol 3-phosphate (12-methyl-tetradecanoyl, anteiso-C15) in the cytoplasm. anteisopentadecanoyl-Diacylglycerol kinase (EC 2.7.1.107), encoded by PTSHG_RS00595.
- 1,2-Diisohexadecanoyl-sn-glycerol + ATP → ADP + H+ + 1,2-diisohexadecanoyl-sn-glycerol 3-phosphate (14-methyl-pentadecanoyl, iso-C16) in the cytoplasm. isohexadecanoyl-Diacylglycerol kinase (EC 2.7.1.107), encoded by PTSHG_RS00595.
- 1,2-Diisopentadecanoyl-sn-glycerol + ATP → ADP + H+ + 1,2-diisopentadecanoyl-sn-glycerol 3-phosphate (13-methyl-tetradecanoyl, iso-C15) in the cytoplasm. isopentadecanoyl-Diacylglycerol kinase (EC 2.7.1.107), encoded by PTSHG_RS00595.
- 1,2-Diisotetradecanoyl-sn-glycerol + ATP → ADP + H+ + 1,2-diisotetradecanoyl-sn-glycerol 3-phosphate (12-methyl-tridecanoyl, iso-C14) in the cytoplasm. isotetradecanoyl-Diacylglycerol kinase (EC 2.7.1.107), encoded by PTSHG_RS00595.
- 1-Acyl-sn-glycero-3-phosphoethanolamine (n-C12:0) + H2O → laurate + sn-Glycero-3-phosphoethanolamine + H+ in the cytoplasm. Lysophospholipase L1 (2-acylglycerophosphoethanolamine, n-C12:0) (EC 3.1.1.5), encoded by PTSHG_RS00460.
- sn-Glycero-3-phosphoethanolamine + H2O → Ethanolamine + Glycerol 3-phosphate + H+ in the cytoplasm. Glycerophosphodiester phosphodiesterase (Glycerophosphoethanolamine) (EC 3.1.4.46), no gene assigned.
- 1-Acyl-sn-glycero-3-phosphoethanolamine (n-C14:0) + H2O → sn-Glycero-3-phosphoethanolamine + H+ + tetradecanoate (n-C14:0) in the cytoplasm. Lysophospholipase L1 (2-acylglycerophosphoethanolamine, n-C14:0) (EC 3.1.1.5), encoded by PTSHG_RS00460.
- 1-Acyl-sn-glycero-3-phosphoethanolamine (n-C14:1) + H2O → sn-Glycero-3-phosphoethanolamine + H+ + tetradecenoate (n-C14:1) in the cytoplasm. Lysophospholipase L1 (2-acylglycerophosphoethanolamine, n-C14:1) (EC 3.1.1.5), encoded by PTSHG_RS00460.
- 1-Acyl-sn-glycero-3-phosphoethanolamine (n-C16:0) + H2O → sn-Glycero-3-phosphoethanolamine + H+ + Hexadecanoate (n-C16:0) in the cytoplasm. Lysophospholipase L1 (2-acylglycerophosphoethanolamine, n-C16:0) (EC 3.1.1.5), encoded by PTSHG_RS00460.
- 1-Acyl-sn-glycero-3-phosphoethanolamine (n-C16:1) + H2O → sn-Glycero-3-phosphoethanolamine + H+ + Hexadecenoate (n-C16:1) in the cytoplasm. Lysophospholipase L1 (2-acylglycerophosphoethanolamine, n-C16:1) (EC 3.1.1.5), encoded by PTSHG_RS00460.
- 1-Acyl-sn-glycero-3-phosphoethanolamine (n-C18:0) + H2O → sn-Glycero-3-phosphoethanolamine + H+ + octadecanoate (n-C18:0) in the cytoplasm. Lysophospholipase L1 (2-acylglycerophosphoethanolamine, n-C18:0) (EC 3.1.1.5), encoded by PTSHG_RS00460.
- 1-Acyl-sn-glycero-3-phosphoethanolamine (n-C18:1) + H2O → sn-Glycero-3-phosphoethanolamine + H+ + octadecenoate (n-C18:1) in the cytoplasm. Lysophospholipase L1 (2-acylglycerophosphoethanolamine, n-C18:1) (EC 3.1.1.5), encoded by PTSHG_RS00460.
- 1-Acyl-sn-glycero-3-phosphoglycerol (n-C12:0) + H2O → laurate + Glycerophosphoglycerol + H+ in the cytoplasm. Lysophospholipase L1 (2-acylglycerophosphoglycerol, n-C12:0) (EC 3.1.1.5), encoded by PTSHG_RS00460.
- 1-Acyl-sn-glycero-3-phosphoglycerol (n-C14:0) + H2O → Glycerophosphoglycerol + H+ + tetradecanoate (n-C14:0) in the cytoplasm. Lysophospholipase L1 (2-acylglycerophosphoglycerol, n-C14:0) (EC 3.1.1.5), encoded by PTSHG_RS00460.
- 1-Acyl-sn-glycero-3-phosphoglycerol (n-C14:1) + H2O → Glycerophosphoglycerol + H+ + tetradecenoate (n-C14:1) in the cytoplasm. Lysophospholipase L1 (2-acylglycerophosphoglycerol, n-C14:1) (EC 3.1.1.5), encoded by PTSHG_RS00460.
- 1-Acyl-sn-glycero-3-phosphoglycerol (n-C16:0) + H2O → Glycerophosphoglycerol + H+ + Hexadecanoate (n-C16:0) in the cytoplasm. Lysophospholipase L1 (2-acylglycerophosphoglycerol, n-C16:0) (EC 3.1.1.5), encoded by PTSHG_RS00460.
- 1-Acyl-sn-glycero-3-phosphoglycerol (n-C16:1) + H2O → Glycerophosphoglycerol + H+ + Hexadecenoate (n-C16:1) in the cytoplasm. Lysophospholipase L1 (2-acylglycerophosphoglycerol, n-C16:1) (EC 3.1.1.5), encoded by PTSHG_RS00460.
- 1-Acyl-sn-glycero-3-phosphoglycerol (n-C18:0) + H2O → Glycerophosphoglycerol + H+ + octadecanoate (n-C18:0) in the cytoplasm. Lysophospholipase L1 (2-acylglycerophosphoglycerol, n-C18:0) (EC 3.1.1.5), encoded by PTSHG_RS00460.
- 1-Acyl-sn-glycero-3-phosphoglycerol (n-C18:1) + H2O → Glycerophosphoglycerol + H+ + octadecenoate (n-C18:1) in the cytoplasm. Lysophospholipase L1 (2-acylglycerophosphoglycerol, n-C18:1) (EC 3.1.1.5), encoded by PTSHG_RS00460.
- 2-dodecanoyl-sn-glycerol 3-phosphate + H2O → laurate + Glycerol 3-phosphate + 2 H+ in the cytoplasm. Lysophospholipase L2 (2-acylglycerophosphotidate, n-C12:0) (EC 3.1.1.5), encoded by PTSHG_RS00460.
- 2-tetradecanoyl-sn-glycerol 3-phosphate + H2O → Glycerol 3-phosphate + 2 H+ + tetradecanoate (n-C14:0) in the cytoplasm. Lysophospholipase L2 (2-acylglycerophosphotidate, n-C14:0) (EC 3.1.1.5), encoded by PTSHG_RS00460.
- 2-tetradec-7-enoyl-sn-glycerol 3-phosphate + H2O → Glycerol 3-phosphate + 2 H+ + tetradecenoate (n-C14:1) in the cytoplasm. Lysophospholipase L2 (2-acylglycerophosphotidate, n-C14:1) (EC 3.1.1.5), encoded by PTSHG_RS00460.
- 2-hexadecanoyl-sn-glycerol 3-phosphate + H2O → Glycerol 3-phosphate + 2 H+ + Hexadecanoate (n-C16:0) in the cytoplasm. Lysophospholipase L2 (2-acylglycerophosphotidate, n-C16:0) (EC 3.1.1.5), encoded by PTSHG_RS00460.
- 2-hexadec-9-enoyl-sn-glycerol 3-phosphate + H2O → Glycerol 3-phosphate + 2 H+ + Hexadecenoate (n-C16:1) in the cytoplasm. Lysophospholipase L2 (2-acylglycerophosphotidate, n-C16:1) (EC 3.1.1.5), encoded by PTSHG_RS00460.
- 2-octadecanoyl-sn-glycerol 3-phosphate + H2O → Glycerol 3-phosphate + 2 H+ + octadecanoate (n-C18:0) in the cytoplasm. Lysophospholipase L2 (2-acylglycerophosphotidate, n-C18:0) (EC 3.1.1.5), encoded by PTSHG_RS00460.
- 2-octadec-11-enoyl-sn-glycerol 3-phosphate + H2O → Glycerol 3-phosphate + 2 H+ + octadecenoate (n-C18:1) in the cytoplasm. Lysophospholipase L2 (2-acylglycerophosphotidate, n-C18:1) (EC 3.1.1.5), encoded by PTSHG_RS00460.
- 2-Acyl-sn-glycero-3-phosphoethanolamine (n-C12:0) + H2O → laurate + sn-Glycero-3-phosphoethanolamine + H+ in the cytoplasm. Lysophospholipase L2 (2-acylglycerophosphoethanolamine, n-C12:0) (EC 3.1.1.5), encoded by PTSHG_RS00460.
- 2-Acyl-sn-glycero-3-phosphoethanolamine (n-C14:0) + H2O → sn-Glycero-3-phosphoethanolamine + H+ + tetradecanoate (n-C14:0) in the cytoplasm. Lysophospholipase L2 (2-acylglycerophosphoethanolamine, n-C14:0) (EC 3.1.1.5), encoded by PTSHG_RS00460.
- 2-Acyl-sn-glycero-3-phosphoethanolamine (n-C14:1) + H2O → sn-Glycero-3-phosphoethanolamine + H+ + tetradecenoate (n-C14:1) in the cytoplasm. Lysophospholipase L2 (2-acylglycerophosphoethanolamine, n-C14:1) (EC 3.1.1.5), encoded by PTSHG_RS00460.
- 2-Acyl-sn-glycero-3-phosphoethanolamine (n-C16:0) + H2O → sn-Glycero-3-phosphoethanolamine + H+ + Hexadecanoate (n-C16:0) in the cytoplasm. Lysophospholipase L2 (2-acylglycerophosphoethanolamine, n-C16:0) (EC 3.1.1.5), encoded by PTSHG_RS00460.
- 2-Acyl-sn-glycero-3-phosphoethanolamine (n-C16:1) + H2O → sn-Glycero-3-phosphoethanolamine + H+ + Hexadecenoate (n-C16:1) in the cytoplasm. Lysophospholipase L2 (2-acylglycerophosphoethanolamine, n-C16:1) (EC 3.1.1.5), encoded by PTSHG_RS00460.
- 2-Acyl-sn-glycero-3-phosphoethanolamine (n-C18:0) + H2O → sn-Glycero-3-phosphoethanolamine + H+ + octadecanoate (n-C18:0) in the cytoplasm. Lysophospholipase L2 (2-acylglycerophosphoethanolamine, n-C18:0) (EC 3.1.1.5), encoded by PTSHG_RS00460.
- 2-Acyl-sn-glycero-3-phosphoethanolamine (n-C18:1) + H2O → sn-Glycero-3-phosphoethanolamine + H+ + octadecenoate (n-C18:1) in the cytoplasm. Lysophospholipase L2 (2-acylglycerophosphoethanolamine, n-C18:1) (EC 3.1.1.5), encoded by PTSHG_RS00460.
- 2-Acyl-sn-glycero-3-phosphoglycerol (n-C12:0) + H2O → laurate + Glycerophosphoglycerol + H+ in the cytoplasm. Lysophospholipase L2 (2-acylglycerophosphoglycerol, n-C12:0) (EC 3.1.1.5), encoded by PTSHG_RS00460.
- 2-Acyl-sn-glycero-3-phosphoglycerol (n-C14:0) + H2O → Glycerophosphoglycerol + H+ + tetradecanoate (n-C14:0) in the cytoplasm. Lysophospholipase L2 (2-acylglycerophosphoglycerol, n-C14:0) (EC 3.1.1.5), encoded by PTSHG_RS00460.
- 2-Acyl-sn-glycero-3-phosphoglycerol (n-C14:1) + H2O → Glycerophosphoglycerol + H+ + tetradecenoate (n-C14:1) in the cytoplasm. Lysophospholipase L2 (2-acylglycerophosphoglycerol, n-C14:1) (EC 3.1.1.5), encoded by PTSHG_RS00460.
- 2-Acyl-sn-glycero-3-phosphoglycerol (n-C16:0) + H2O → Glycerophosphoglycerol + H+ + Hexadecanoate (n-C16:0) in the cytoplasm. Lysophospholipase L2 (2-acylglycerophosphoglycerol, n-C16:0) (EC 3.1.1.5), encoded by PTSHG_RS00460.
- 2-Acyl-sn-glycero-3-phosphoglycerol (n-C16:1) + H2O → Glycerophosphoglycerol + H+ + Hexadecenoate (n-C16:1) in the cytoplasm. Lysophospholipase L2 (2-acylglycerophosphoglycerol, n-C16:1) (EC 3.1.1.5), encoded by PTSHG_RS00460.
- 2-Acyl-sn-glycero-3-phosphoglycerol (n-C18:0) + H2O → Glycerophosphoglycerol + H+ + octadecanoate (n-C18:0) in the cytoplasm. Lysophospholipase L2 (2-acylglycerophosphoglycerol, n-C18:0) (EC 3.1.1.5), encoded by PTSHG_RS00460.
- 2-Acyl-sn-glycero-3-phosphoglycerol (n-C18:1) + H2O → Glycerophosphoglycerol + H+ + octadecenoate (n-C18:1) in the cytoplasm. Lysophospholipase L2 (2-acylglycerophosphoglycerol, n-C18:1) (EC 3.1.1.5), encoded by PTSHG_RS00460.
- Acetoacetyl-ACP + CO2 + CoA → Acetyl-CoA + H+ + Malonyl-[acyl-carrier protein] in the cytoplasm. Malonyl-ACP synthase, no gene assigned.

Genes: PTSHG_RS00290, PTSHG_RS00595, PTSHG_RS01555, PTSHG_RS01335, PTSHG_RS01135, PTSHG_RS01340, PTSHG_RS07080, PTSHG_RS00460, PTSHG_RS06995, PTSHG_RS05965, PTSHG_RS01470